GDP-mannose biosynthesis

Organism: Cucumis sativus
Source: CucumberCyc enzyme list, placed on PMN pathways by enzyme name (computationally predicted pathway/genome database)

Reaction steps:
1. α-D-glucose 6-phosphate <=> β-D-fructofuranose 6-phosphate (EC 5.3.1.9; PGLUCISOM-RXN)
   enzyme: glucose-6-phosphate isomerase, encoded by Cucsa.232220, Cucsa.160760
2. β-D-fructofuranose 6-phosphate <=> D-mannopyranose 6-phosphate (EC 5.3.1.8; MANNPISOM-RXN)
   enzyme: mannose-6-phosphate isomerase, encoded by Cucsa.129240, Cucsa.137050
3. D-mannopyranose 6-phosphate => α-D-mannose 1-phosphate (EC 5.4.2.8; PHOSMANMUT-RXN)
   enzyme: phosphomannomutase, encoded by Cucsa.137670, Cucsa.009150, Cucsa.022950, CUCSA.022950
4. H+ + α-D-mannose 1-phosphate + GTP => GDP-α-D-mannose + diphosphate (EC 2.7.7.13; 2.7.7.13-RXN)
   enzyme: mannose-1-phosphate guanylyltransferase, encoded by Cucsa.136230, Cucsa.339320, Cucsa.197240

Genes (11): Cucsa.232220, Cucsa.160760, Cucsa.129240, Cucsa.137050, Cucsa.137670, Cucsa.009150, Cucsa.022950, CUCSA.022950, Cucsa.136230, Cucsa.339320, Cucsa.197240

Identifier: PWY-5659
Pathway class: GDP-sugar Biosynthesis
Linked pathways: GDP-α-D-mannose -> GDP-L-fucose biosynthesis I (from GDP-D-mannose)
Evidence in the reference record: experimental

Summary (from the reference record of this pathway):
General Information: Most of the carbon fixed by higher plants is used in the the synthesis of the cell wall. In addition, smaller amounts are also incorporated into a variety of glycosylated molecules, such as glycoproteins, proteoglycans and glycolipids. The enzymes involved in the synthesis of these molecules are known as glycosyltransferases, which utilize nucleoside 5'-diphospho-sugars (also known as or NTP-sugars, sugar nucleotides or nucleotide sugars) as donor substrates. Two of the major points of synthesis of NTP-sugars are the synthesis of UDP-D-glucose and GDP-α-D-mannose, from which most other NTP-sugars are derived. GDP-α-D-mannose is synthesized from α-D-mannose 1-phosphate and GTP by a GDP-mannose pyrophosphorylase. GDP-mannose is a precursor for a number of other GDP-sugars including GDP-L-fucose and GDP-β-L-galactose, the latter being involved in ascorbic acid (vitamin C) biosynthesis (see L-ascorbate biosynthesis I (L-galactose pathway)). Furthermore, GDP-mannose is important for the addition of mannose residues to cell wall molecules [PMID 11226227], as well as a precursor of GDP-fucose (see GDP-L-fucose biosynthesis I (from GDP-D-mannose)), which is used to add fucose residues [PMID 10373113, 11226227].
